Organism: Aurantiacibacter zhengii. Proteins placed by automatic annotation (unreviewed entries).

Member: ferredoxin:protochlorophyllide reductase (ATP-dependent) (EC 1.3.7.7). Genes: bchB (D2V07_09670, A0A418NR19), bchL (D2V07_09680, A0A418NR97), bchN (D2V07_09665, A0A418NRD4)
  chlorophyllide a + oxidized 2[4Fe-4S]-[ferredoxin] + 2 ADP + 2 phosphate = protochlorophyllide a + reduced 2[4Fe-4S]-[ferredoxin] + 2 ATP + 2 H2O [RHEA:28202]
Member: magnesium-protoporphyrin IX monomethyl ester (oxidative) cyclase (EC 1.14.13.81). Genes: acsF (D2V07_09715, A0A418NRK4)
  Mg-protoporphyrin IX 13-monomethyl ester + 3 NADPH + 3 O2 + 2 H(+) = 3,8-divinyl protochlorophyllide a + 3 NADP(+) + 5 H2O [RHEA:33235]

Pathway: bacteriochlorophyll biosynthesis (light-independent) (porphyrin-containing compound metabolism) in Aurantiacibacter zhengii.
